Organism: Simplicispira metamorpha. Proteins placed by automatic annotation (unreviewed entries).

Sub-pathway: S-adenosyl-L-methionine from L-methionine
Step 1 of 1: methionine adenosyltransferase (EC 2.5.1.6). Genes: metK (EV674_13413, A0A4R2N0Q8)
  L-methionine + ATP + H2O = S-adenosyl-L-methionine + phosphate + diphosphate [RHEA:21080]

Pathway: S-adenosyl-L-methionine biosynthesis (amino-acid biosynthesis) in Simplicispira metamorpha.
